Organism: Cellulomonas terrae. Proteins placed by automatic annotation (unreviewed entries).

Member: glucosamine-1-phosphate N-acetyltransferase (EC 2.3.1.157); UDP-N-acetylglucosamine diphosphorylase (EC 2.7.7.23). Genes: glmU (CTE05_19740, A0A511JK90)
  alpha-D-glucosamine 1-phosphate + acetyl-CoA = N-acetyl-alpha-D-glucosamine 1-phosphate + CoA + H(+) [RHEA:13725]
  N-acetyl-alpha-D-glucosamine 1-phosphate + UTP + H(+) = UDP-N-acetyl-alpha-D-glucosamine + diphosphate [RHEA:13509]

Pathway: LPS lipid A biosynthesis (bacterial outer membrane biogenesis) in Cellulomonas terrae.
